Organism: Chryseobacterium arachidis. Proteins placed by automatic annotation (unreviewed entries).

Member: tRNA-guanosine(34) preQ1 transglycosylase (EC 2.4.2.29). Genes: tgt (SAMN05443633_102400, A0A1M4XQY8)
  7-aminomethyl-7-carbaguanine + guanosine(34) in tRNA = 7-aminomethyl-7-carbaguanosine(34) in tRNA + guanine [RHEA:24104]
Member: S-adenosylmethionine:tRNA ribosyltransferase-isomerase (EC 2.4.99.17). Genes: queA (SAMN05443633_11777, A0A1M5KT49)
  7-aminomethyl-7-carbaguanosine(34) in tRNA + S-adenosyl-L-methionine = epoxyqueuosine(34) in tRNA + adenine + L-methionine + 2 H(+) [RHEA:32155]
Member: epoxyqueuosine reductase (EC 1.17.99.6). Genes: queG (SAMN05443633_11590, A0A1M5JUN9)
  epoxyqueuosine(34) in tRNA + AH2 = queuosine(34) in tRNA + A + H2O [RHEA:32159]

Pathway: tRNA-queuosine biosynthesis (trna modification) in Chryseobacterium arachidis.
